13616 (GEMsforTrophicLevels), a genome-scale metabolic model of Monodelphis domestica: subsystems with one or two reactions

Fatty acid desaturation (odd-chain)
1. Stearoyl Coenzyme A 9-Desaturase, EC 1.14.19.1
   H+ + heptadecanoyl-CoA + NADPH + O2 => (10Z)-heptadecenoyl-CoA + 2 H2O + NADP+  (cytosol)
   Genes: SCD or SCD5
2. Stearoyl Coenzyme A 9-Desaturase, EC 1.14.19.1
   H+ + heptadecanoyl-CoA + NADPH + O2 => 9-heptadecenoyl-CoA + 2 H2O + NADP+  (cytosol)
   Genes: SCD or SCD5

Beta oxidation of odd-chain fatty acids (peroxisomal)
1. HMR 3056
   10 CoA + 10 H2O + 10 NAD+ + 10 O2 + tricosanoyl-CoA => 10 acetyl-CoA + 10 H+ + 10 H2O2 + 10 NADH + propanoyl-CoA  (peroxisome)
   Evidence: PMID 16756494

Cholesterol biosynthesis 2
1. HMR 1557, EC 1.14.21.6
   H+ + lathosterol + NADH + O2 => 2 H2O + NAD+ + provitamin D3  (cytosol)
   Genes: SC5D
   Evidence: PMID 11731337, 7946524
2. HMR_1558, EC 1.14.21.6
   H+ + lathosterol + NADPH + O2 => 2 H2O + NADP+ + provitamin D3  (cytosol)
   Genes: SC5D
   Evidence: PMID 11731337, 7946524

Alkaloids biosynthesis
1. Ecgonine Isomerase, Endoplasmatic Reticulum, EC 5.1.-.-
   ecgonine <=> Pseudoecgonine  (endoplasmic reticulum)
   Evidence: PMID 8572717
2. Pseudoecgonine Coenzyme A Transferase, Endoplasmatic Reticulum
   ATP + CoA + H+ + Pseudoecgonine => AMP + PPi + Pseudoecgonyl Coenzyme A  (endoplasmic reticulum)
   Evidence: PMID 8572717

Vitamin C metabolism
1. D-Glucuronolactone:NAD+ Oxidoreductase, Mitochondrial, EC 1.5.1.12
   2 H2O + NAD+ + D-glucurono-6,3-lactone => 3 H+ + NADH + D-glucarate  (mitochondria)
   Genes: ENSMODG00000000455 or ALDH2 or ALDH4A1 or ALDH1B1
   Evidence: PMID 3779687
2. RE2898C, EC 1.1.1.188
   monodehydroascorbate => dehydroascorbic acid + H+  (cytosol)
   Evidence: PMID 11160563

Heme degradation
1. Heme Oxygenase 1, EC 1.14.99.3
   5 H+ + heme + 3 NADPH + 3 O2 => biliverdin + CO + Fe2+ + 3 H2O + 3 NADP+  (cytosol)
   Genes: HMOX1 or HMOX2 or ENSMODG00000019096
   Evidence: PMID 16356137
2. UDP-Glucuronosyltransferase 1-10 Precursor, Cytosol
   bilirubin + UDP-glucuronate <=> bilirubin-monoglucuronoside + UDP  (cytosol)
   Evidence: PMID 21749716

Urea cycle
1. Carbon-Dioxide:Ammonia Ligase (ADP-Forming, Carbamate-Phosphorylating), EC 6.3.4.16
   2 ATP + CO2 + H2O + NH4+ => 2 ADP + carbamoyl-phosphate + 3 H+ + Pi  (mitochondria)
   Genes: CPS1
   Evidence: PMID 15897806, 175068, 2893372, 3886433, 4347313, 7248316
2. RE0691, EC 2.6.1.82
   4-aminobutanal <=> 1-pyrroline + H2O  (cytosol)
   Evidence: PMID 10047787, 7040832

Vitamin B2 metabolism
1. FAD Diphosphatase, EC 3.6.1.18, 3.6.1.9
   FAD + H2O => AMP + 2 H+ + FMN  (extracellular)
   Genes: ENPP1

CoA catabolism
1. Lysosomal Acid Phosphorylase (CoA)
   H2O + CoA => Pi + dephospho-CoA  (extracellular)

Triacylglycerol synthesis
1. Acyl-DHAP Reductase, EC 1.1.1.101
   acylglycerone-phosphate + H+ + NADPH => NADP+ + Lysophosphatidic Acid  (peroxisome)
   Evidence: PMID 23026158, 15376627

Hippurate metabolism
1. Benzoyl Coenzyme A Formation
   ATP + CoA + benzoate => AMP + PPi + Benzoyl Coenzyme A  (mitochondria)
   Evidence: PMID 20849615, 23342949
2. Hippurate (Benzoylglycinate) Formation
   glycine + Benzoyl Coenzyme A => CoA + H+ + hippurate  (mitochondria)
   Evidence: PMID 20849615, 23342949

Streptomycin biosynthesis
1. myo-Inositol:NAD+ 2-oxidoreductase, EC 1.1.1.18
   inositol + NAD+ <=> H+ + NADH + 2,4,6/3,5-Pentahydroxycyclohexanone  (cytosol)

Caffeine metabolism
1. R07981, EC 1.7.3.3
   2 H2O + O2 + 1,3,7-Trimethyluric acid <=> CO2 + H2O2 + 3,6,8-Trimethylallantoin  (cytosol)

Geraniol degradation
1. rxn07878, EC 1.3.99.-
   Acceptor + Citronellyl-CoA => Reduced acceptor + Geranoyl-CoA  (cytosol)